# Protein modification > lipidation > glycophosphatidylinositol (GPI) anchor addition > GPI pre-assembly > phosphodiesterase (PIG-O)

Organism: Glycine max
Source: MapMan bin assignment (PLAZA 5.0)

Genes assigned to this bin (1):
- LOC100796578 (GPI ethanolamine phosphate transferase 3)

Identifier: 18.3.4.1.8
Parent bin: Protein modification > lipidation > glycophosphatidylinositol (GPI) anchor addition > GPI pre-assembly
